# signalling > receptor kinases > leucine rich repeat VIII > type 1;signalling > receptor kinases > leucine rich repeat XIII;protein > postranslational modification

Organism: Chlamydomonas reinhardtii
Source: MapMan bin assignment (MapMan 3, JGI v5.5)

Genes assigned to this bin (1):
- CHLRE_19g750647v5 (uncharacterized protein)

Parent bin: signalling > receptor kinases > leucine rich repeat VIII > type 1;signalling > receptor kinases > leucine rich repeat XIII;protein
